Glycine cleavage in Anaerobacillus isosaccharinicus NB2006

Genome GCF_001866075.3 (Bacilli); 5 of 5 orthologous groups present.

- GcvP1, Glycine cleavage system protein P (pyridoxal-binding), N-terminal domain (COG0403; EC 1.4.4.2): AWH56_RS26225 (WP_108721319.1, 448 aa)
  N(6)-[(R)-lipoyl]-L-lysyl-[glycine-cleavage complex H protein] + glycine + H(+) = N(6)-[(R)-S(8)-aminomethyldihydrolipoyl]-L-lysyl-[glycine-cleavage complex H protein] + CO2
- GcvP2, Glycine cleavage system protein P (pyridoxal-binding), C-terminal domain (COG1003; EC 1.4.4.2): AWH56_RS26220 (WP_071315464.1, 484 aa)
  N(6)-[(R)-lipoyl]-L-lysyl-[glycine-cleavage complex H protein] + glycine + H(+) = N(6)-[(R)-S(8)-aminomethyldihydrolipoyl]-L-lysyl-[glycine-cleavage complex H protein] + CO2
- GcvT, Glycine cleavage system protein T (aminomethyltransferase) (COG0404; EC 2.1.2.10): AWH56_RS26230 (WP_071315463.1, 365 aa)
  N(6)-[(R)-S(8)-aminomethyldihydrolipoyl]-L-lysyl-[protein] + (6S)-5,6,7,8-tetrahydrofolate = N(6)-[(R)-dihydrolipoyl]-L-lysyl-[protein] + (6R)-5,10-methylene-5,6,7,8-tetrahydrofolate + NH4(+)
- GcvH, Glycine cleavage system protein H (lipoate-binding) (COG0509): AWH56_RS04085 (WP_071319300.1, 127 aa)
- Lpd, Dihydrolipoyl dehydrogenase (COG1249; EC 1.8.1.4): AWH56_RS06575 (WP_071319075.1, 642 aa), AWH56_RS16445 (WP_071318007.1, 469 aa), AWH56_RS25975 (WP_071315513.1, 473 aa)
  N(6)-[(R)-dihydrolipoyl]-L-lysyl-[protein] + NAD(+) = N(6)-[(R)-lipoyl]-L-lysyl-[protein] + NADH + H(+)
